ADP-L-glycero-beta-D-manno-heptose biosynthesis in Pollutimonas bauzanensis

Class: Nucleotide-sugar biosynthesis. Proteins placed by automatic annotation (unreviewed entries).

Sub-pathway: ADP-L-glycero-beta-D-manno-heptose from D-glycero-beta-D-manno-heptose 7-phosphate
Step 4 of 4: ADP-glyceromanno-heptose 6-epimerase (EC 5.1.3.20). Genes: hldD (SAMN04488135_101467, A0A1M5NBB1)
  ADP-D-glycero-beta-D-manno-heptose = ADP-L-glycero-beta-D-manno-heptose [RHEA:17577]
